S-adenosyl-L-methionine biosynthesis in Bombus impatiens

Class: Amino-acid biosynthesis. Proteins placed by automatic annotation (unreviewed entries).

Sub-pathway: S-adenosyl-L-methionine from L-methionine
Step 1 of 1: methionine adenosyltransferase (EC 2.5.1.6). Genes: LOC100745715 (A0A6P3V6X3)
  L-methionine + ATP + H2O = S-adenosyl-L-methionine + phosphate + diphosphate [RHEA:21080]
